Menaquinone biosynthesis in Lepidothrix coronata

Class: Quinol/quinone metabolism. Proteins placed by automatic annotation (unreviewed entries).

Member: 4-hydroxybenzoate polyprenyltransferase (EC 2.5.1.39). Genes: UBIAD1 (A0A6J0I618)
  menadiol + (2E,6E,10E)-geranylgeranyl diphosphate = menaquinol-4 + diphosphate [RHEA:74083]
  all-trans-decaprenyl diphosphate + 4-hydroxybenzoate = 4-hydroxy-3-(all-trans-decaprenyl)benzoate + diphosphate [RHEA:44564]
